Organism: Oceaniovalibus guishaninsula JLT2003. Proteins placed by automatic annotation (unreviewed entries).

Member: phosphogluconate dehydratase (EC 4.2.1.12). Genes: edd (OCGS_0815, K2I7Y7)
  6-phospho-D-gluconate = 2-dehydro-3-deoxy-6-phospho-D-gluconate + H2O [RHEA:17277]

Pathway: Entner-Doudoroff pathway (carbohydrate metabolism) in Oceaniovalibus guishaninsula JLT2003.
